# Acarbose and validamycin biosynthesis - Bacteroides helcogenes
KEGG pathway bhl00525
Organism: Bacteroides helcogenes (Prokaryotes > Bacteria > Bacteroidota > Bacteroides)
Genes are placed on KEGG's reference pathway by orthology. The organism may not use every step.
Class: Metabolism > Biosynthesis of other secondary metabolites

Reactions
D-Glucose 1-phosphate => dTDP-glucose. dTTP + D-Glucose 1-phosphate <=> Diphosphate + dTDP-glucose (R02328, EC 2.7.7.24). Catalysed by glucose-1-phosphate thymidylyltransferase: Bache_3269.
dTDP-glucose => dTDP-4-oxo-6-deoxy-D-glucose. dTDP-glucose <=> dTDP-4-oxo-6-deoxy-D-glucose + H2O (R06513, EC 4.2.1.46). Catalysed by dTDP-glucose 4,6-dehydratase: Bache_3268.
